Pathway: Citrate cycle (TCA cycle) - Pteropus vampyrus (large flying fox)
KEGG pathway pvp00020
Organism: Pteropus vampyrus (large flying fox) (Eukaryotes > Animals > Mammals > Chiroptera)
Projected from a reference pathway through KEGG orthologs, so not all of it need apply to this organism.
Class: Metabolism > Carbohydrate metabolism

Citrate cycle (TCA cycle, Krebs cycle) (module M00009, complete in this genome)
1) Acetyl-CoA + Oxaloacetate <=> Citrate. Citrate + CoA <=> Acetyl-CoA + H2O + Oxaloacetate (R00351, EC 2.3.3.1). Catalysed by citrate synthase: CS (105302580).
2) Citrate <=> Isocitrate. Citrate <=> cis-Aconitate + H2O (R01325, EC 4.2.1.3). Catalysed by aconitate hydratase: ACO2 (105298045), ACO1 (105307068). Then: Isocitrate <=> cis-Aconitate + H2O (R01900, EC 4.2.1.3). Catalysed by aconitate hydratase: ACO2, ACO1. Alternatively: Citrate <=> Isocitrate (R01324, EC 4.2.1.3). Catalysed by aconitate hydratase: ACO2, ACO1.
3) Isocitrate => 2-Oxoglutarate. Isocitrate + NADP+ <=> Oxalosuccinate + NADPH + H+ (R01899, EC 1.1.1.42). Catalysed by isocitrate dehydrogenase: IDH1 (105298394), IDH2 (105305178). Then: Oxalosuccinate <=> 2-Oxoglutarate + CO2 (R00268, EC 1.1.1.42). Catalysed by isocitrate dehydrogenase: IDH1, IDH2. Alternatively: Isocitrate + NADP+ <=> 2-Oxoglutarate + CO2 + NADPH + H+ (R00267, EC 1.1.1.42). Catalysed by isocitrate dehydrogenase: IDH1, IDH2. Alternatively: Isocitrate + NAD+ <=> 2-Oxoglutarate + CO2 + NADH + H+ (R00709, EC 1.1.1.41). Catalysed by isocitrate dehydrogenase (NAD+): 105293737, IDH3B (105298236), IDH3A (105301639), IDH3G (105302480).
4) 2-Oxoglutarate + Enzyme N6-(lipoyl)lysine => [Dihydrolipoyllysine-residue succinyltransferase] S-succinyldihydrolipoyllysine. 2-Oxoglutarate + Thiamin diphosphate <=> 3-Carboxy-1-hydroxypropyl-ThPP + CO2 (R00621, EC 1.2.4.2). Catalysed by 2-oxoglutarate dehydrogenase E1 component: OGDHL (105288949), OGDH (105308752). Then: 3-Carboxy-1-hydroxypropyl-ThPP + Enzyme N6-(lipoyl)lysine <=> [Dihydrolipoyllysine-residue succinyltransferase] S-succinyldihydrolipoyllysine + Thiamin diphosphate (R03316, EC 1.2.4.2). Catalysed by 2-oxoglutarate dehydrogenase E1 component: OGDHL, OGDH. Alternatively: 2-Oxoglutarate + Enzyme N6-(lipoyl)lysine <=> [Dihydrolipoyllysine-residue succinyltransferase] S-succinyldihydrolipoyllysine + CO2 (R01700, EC 1.2.4.2). Catalysed by 2-oxoglutarate dehydrogenase E1 component: OGDHL, OGDH.
5) [Dihydrolipoyllysine-residue succinyltransferase] S-succinyldihydrolipoyllysine <=> Succinyl-CoA + Enzyme N6-(dihydrolipoyl)lysine. Succinyl-CoA + Enzyme N6-(dihydrolipoyl)lysine <=> CoA + [Dihydrolipoyllysine-residue succinyltransferase] S-succinyldihydrolipoyllysine (R02570, EC 2.3.1.61). Catalysed by 2-oxoglutarate dehydrogenase E2 component (dihydrolipoamide succinyltransferase): DLST (105299225).
6) Enzyme N6-(dihydrolipoyl)lysine <=> Enzyme N6-(lipoyl)lysine. Enzyme N6-(dihydrolipoyl)lysine + NAD+ <=> Enzyme N6-(lipoyl)lysine + NADH + H+ (R07618, EC 1.8.1.4). Catalysed by dihydrolipoyl dehydrogenase: DLD (105300320).
7) Succinyl-CoA <=> Succinate. GTP + Succinate + CoA <=> GDP + Orthophosphate + Succinyl-CoA (R00432, EC 6.2.1.4). Catalysed by succinyl-CoA synthetase alpha subunit: SUCLG1 (105298527); succinyl-CoA synthetase beta subunit: SUCLG2 (105291014), SUCLA2 (105300017). Alternatively: ITP + Succinate + CoA <=> IDP + Orthophosphate + Succinyl-CoA (R00727, EC 6.2.1.4). Catalysed by succinyl-CoA synthetase alpha subunit: SUCLG1; succinyl-CoA synthetase beta subunit: SUCLG2, SUCLA2.
8) Succinate <=> Fumarate. Quinone + Succinate <=> Hydroquinone + Fumarate (R02164, EC 1.3.5.1). Catalysed by succinate dehydrogenase (ubiquinone) flavoprotein subunit: SDHA (105301309); succinate dehydrogenase (ubiquinone) iron-sulfur subunit: SDHB (105294330); succinate dehydrogenase (ubiquinone) cytochrome b560 subunit: SDHC (105303403); succinate dehydrogenase (ubiquinone) membrane anchor subunit: SDHD (105295633).
9) Fumarate <=> (S)-Malate. (S)-Malate <=> Fumarate + H2O (R01082, EC 4.2.1.2). Catalysed by fumarate hydratase, class II: FH (105305408).
10) (S)-Malate <=> Oxaloacetate. (S)-Malate + NAD+ <=> Oxaloacetate + NADH + H+ (R00342, EC 1.1.1.37). Catalysed by malate dehydrogenase: MDH1 (105306699); malate dehydrogenase: MDH2 (105299694).

Pyruvate oxidation, pyruvate => acetyl-CoA (module M00307, complete in this genome)
1) Pyruvate + Thiamin diphosphate => 2-(alpha-Hydroxyethyl)thiamine diphosphate. Pyruvate + Thiamin diphosphate <=> 2-(alpha-Hydroxyethyl)thiamine diphosphate + CO2 (R00014, EC 1.2.4.1). Catalysed by pyruvate dehydrogenase E1 component subunit alpha: PDHA2 (105289542), PDHA1 (105294027); pyruvate dehydrogenase E1 component subunit beta: PDHB (105299839).
2) 2-(alpha-Hydroxyethyl)thiamine diphosphate + Enzyme N6-(lipoyl)lysine <=> [Dihydrolipoyllysine-residue acetyltransferase] S-acetyldihydrolipoyllysine + Thiamin diphosphate (R03270, EC 1.2.4.1). Catalysed by pyruvate dehydrogenase E1 component subunit alpha: PDHA2, PDHA1; pyruvate dehydrogenase E1 component subunit beta: PDHB.
3) [Dihydrolipoyllysine-residue acetyltransferase] S-acetyldihydrolipoyllysine <=> Acetyl-CoA + Enzyme N6-(dihydrolipoyl)lysine. Acetyl-CoA + Enzyme N6-(dihydrolipoyl)lysine <=> CoA + [Dihydrolipoyllysine-residue acetyltransferase] S-acetyldihydrolipoyllysine (R02569, EC 2.3.1.12). Catalysed by pyruvate dehydrogenase E2 component (dihydrolipoyllysine-residue acetyltransferase): DLAT (105295637).
- Alternative to steps 1-3: Pyruvate => Acetyl-CoA. Pyruvate + CoA + NAD+ <=> Acetyl-CoA + CO2 + NADH + H+ (R00209, EC 1.2.1.104). Catalysed by pyruvate dehydrogenase E1 component subunit alpha: PDHA2, PDHA1; pyruvate dehydrogenase E1 component subunit beta: PDHB; dihydrolipoyl dehydrogenase: DLD; pyruvate dehydrogenase E2 component (dihydrolipoyllysine-residue acetyltransferase): DLAT.
4) Enzyme N6-(dihydrolipoyl)lysine <=> Enzyme N6-(lipoyl)lysine. Reaction R07618 (DLD), as in step 6 of module M00009.

Further reactions
- Acetyl-CoA + Oxaloacetate <=> Citrate. ATP + Citrate + CoA <=> ADP + Orthophosphate + Acetyl-CoA + Oxaloacetate (R00352, EC 2.3.3.8). Catalysed by ATP citrate (pro-S)-lyase: ACLY (105306309).
- Oxaloacetate => Phosphoenolpyruvate. GTP + Oxaloacetate <=> GDP + Phosphoenolpyruvate + CO2 (R00431, EC 4.1.1.32). Catalysed by phosphoenolpyruvate carboxykinase (GTP): PCK1 (105298776), PCK2 (105310334).
- Oxaloacetate => Phosphoenolpyruvate. ITP + Oxaloacetate <=> IDP + Phosphoenolpyruvate + CO2 (R00726, EC 4.1.1.32). Catalysed by phosphoenolpyruvate carboxykinase (GTP): PCK1, PCK2.
- Pyruvate => Oxaloacetate. ATP + Pyruvate + HCO3- <=> ADP + Orthophosphate + Oxaloacetate (R00344, EC 6.4.1.1). Catalysed by pyruvate carboxylase: PC (105297964).

Modules complete in this genome
- Citrate cycle, first carbon oxidation, oxaloacetate => 2-oxoglutarate (M00010)
- Citrate cycle, second carbon oxidation, 2-oxoglutarate => oxaloacetate (M00011)
- Gluconeogenesis, oxaloacetate => fructose-6P (M00003)
- Citrate cycle (TCA cycle, Krebs cycle) (M00009)
- Pyruvate oxidation, pyruvate => acetyl-CoA (M00307)
